violdelphin biosynthesis

Organism: Spirodela polyrhiza
Source: SpirodelaCyc enzyme list, placed on PMN pathways by enzyme name (computationally predicted pathway/genome database)

Steps:
1. UDP-β-L-rhamnose + delphinidin-3-O-β-D-glucoside => delphinidin 3-rutinoside + UDP + H+ (EC 2.4.1.-; RXN-15350)
   no enzyme is linked to this step in the database
2. delphinidin 3-rutinoside + 1-O-4-hydroxybenzoyl-β-D-glucose => delphinidin 3-O-rutinoside-7-O-glucoside + 4-hydroxybenzoate (EC 2.4.1.-; RXN-15351)
   no enzyme is linked to this step in the database
3. delphinidin 3-O-rutinoside-7-O-glucoside + 1-O-4-hydroxybenzoyl-β-D-glucose => delphinidin 3-O-rutinoside-7-O-(6-O-(p-hydroxybenzoyl)-glucoside) + D-glucopyranose (EC 2.3.1.-; RXN-15352)
   enzyme: delphinidin3-rutinoside 7-glucoside acyltransferase, encoded by SPIPO2G0112900
4. delphinidin 3-O-rutinoside-7-O-(6-O-(p-hydroxybenzoyl)-glucoside) + 1-O-4-hydroxybenzoyl-β-D-glucose => delphinidin 3-O-rutinoside-7-O-(6-O-(4-O-(glucosyl)-oxybenzoyl)-glucoside) + 4-hydroxybenzoate + H+ (EC 2.4.1.-; RXN-15353)
   no enzyme is linked to this step in the database
5. delphinidin 3-O-rutinoside-7-O-(6-O-(4-O-(glucosyl)-oxybenzoyl)-glucoside) + 1-O-4-hydroxybenzoyl-β-D-glucose => violdelphin + D-glucopyranose (EC 2.3.1.-; RXN-15354)
   enzyme: delphinidin 3-O-rutinoside-7-O-(6-O-(4-O-(glucosyl)-oxybenzoyl)-glucoside acyltransferase, encoded by SPIPO2G0112900

Genes (1): SPIPO2G0112900

Identifier: PWY-7458
Pathway class: Anthocyanin Biosynthesis
Linked pathways: delphinidin-3-O-β-D-glucoside -> anthocyanin biosynthesis (delphinidin 3-O-glucoside)
Expected taxonomic range: Magnoliopsida
Expected taxonomic range: Magnoliopsida
References: PMID 19554240, 7763601, 17174991, 12353624, 20971893, 22673029, 24179131

Summary (from the reference record of this pathway):
The occurrence of 7-polyacylated anthocyanins as the main pigments inducing blue color(s) in flowers has been reported from various plant families [PMID 19554240]. Many of them are delphinidin derivatives which have been found in the Campanulaceae family, for instance violdelphin (this pathway) [PMID 7763601], campanin [PMID 7763601] and platyconin but also in the Asteracea family where cinerarin dominates and the Goodeniaceae family with Leschenaultia blue anthocyanin 1 as the principal blue flower pigment [PMID 17174991]. The formation and color depth of the blue hues depend on the developmental stage of the sepals during anthesis [PMID 12353624] or the genetic constitution of the plants which in turn reflects the activation and specificities of the involved enzymes. The formation of delphinidin 3-O-rutinoside from delphinidin-3-O-β-D-glucoside is considered the first committed step in the violdelphin biosynthesis followed by the crucial step of the 7-O-glucosylation of the delphinidin 3-rutinoside to yield delphinidin 3-O-rutinoside-7-O-glucoside [PMID 20971893, 22673029]. The anthocyanin 3,7-diglucosides are also the initial point for the biosynthesis of pigments other than delphinidin derivatives (see cyanidin 3,7-diglucoside polyacylation biosynthesis). The noteworthiness of this pathway is the utilization of one acyl-glucose donor, i.e. 1-O-4-hydroxybenzoyl-β-D-glucose by both glucosyltransferases and acetyltransferases which further furnish the delphinidin 7-O-side chain. The donor provides both glucosyl- and p-hydroxybenzoyl groups and in doing so serves as a zwitter donor in the violdelphin biosynthesis [PMID 24179131]. The two acylation steps in the pathway, i.e. the conversion of delphinidin 3-O-rutinoside-7-O-glucoside to delphinidin 3-O-rutinoside-7-O-(6-O-(p-hydroxybenzoyl)-glucoside) and delphinidin 3-O-rutinoside-7-O-(6-O-(4-O-(glucosyl)-oxybenzoyl)-glucoside) to violdelphin have been demonstrated in crude extracts from sepals of Delphinium grandiflorum. Although the cDNA (SCPL2) for the acyl-glucose dependent anthocyanin glucoside(s) acyltransferase was obtained the expression in an recombinant organism failed but its molecular function could be confirmed in vivo in white Delphinium varieties where the gene was absent [PMID 24179131]. Two cDNA's encoding for the acyl-glucose dependent anthocyanin 7-O-(6-O-(p-hydroxybenzoyl)-glucoside) glucosyltransferase catalyzing the conversion of delphinidin 3-O-rutinoside-7-O-(6-O-(p-hydroxybenzoyl)-glucoside) to delphinidin 3-O-rutinoside-7-O-(6-O-(4-O-(glucosyl)-oxybenzoyl)-glucoside) were also isolated, expressed in E. coli and biochemically identified. Both, glucosyltransferase and acyltransferase were localized to the vacuole which coincides with the localization of violdelphin [PMID 24179131] and the occurrence of other enzymes of the pathway [PMID 20971893, 22673029].
